7-cyano-7-deazaguanine biosynthesis in Vibrio ezurae NBRC 102218

Class: Purine metabolism. Proteins placed by automatic annotation (unreviewed entries).

Member: 6-carboxytetrahydropterin synthase (EC 4.1.2.50). Genes: queD (VEZ01S_19_00850, U3B123)
  7,8-dihydroneopterin 3'-triphosphate + H2O = 6-carboxy-5,6,7,8-tetrahydropterin + triphosphate + acetaldehyde + 2 H(+) [RHEA:27966]
Member: 7-carboxy-7-deazaguanine synthase (EC 4.3.99.3). Genes: queE (VEZ01S_19_00860, U3AIB8)
  6-carboxy-5,6,7,8-tetrahydropterin + H(+) = 7-carboxy-7-carbaguanine + NH4(+) [RHEA:27974]
Member: 7-cyano-7-deazaguanine synthase (EC 6.3.4.20). Genes: queC (VEZ01S_19_00340, U3CEC5)
  7-carboxy-7-carbaguanine + NH4(+) + 2 ATP = 7-cyano-7-carbaguanine + 2 AMP + 2 diphosphate + 2 H(+) [RHEA:27982]
